Pyridoxal 5'-phosphate salvage in Maribellus luteus

Class: Cofactor metabolism. Proteins placed by automatic annotation (unreviewed entries).

Sub-pathway: pyridoxal 5'-phosphate from pyridoxine 5'-phosphate
Step 1 of 1: pyridoxal 5'-phosphate synthase (EC 1.4.3.5). Genes: pdxH (D1614_21410, A0A399SR67)
  pyridoxine 5'-phosphate + O2 = pyridoxal 5'-phosphate + H2O2 [RHEA:15149]
  pyridoxamine 5'-phosphate + O2 + H2O = pyridoxal 5'-phosphate + H2O2 + NH4(+) [RHEA:15817]
